Organism: Triticum aestivum
Source: MapMan bin assignment (PLAZA 5.0)

Genes assigned to this bin (55):
- LOC123106207 (kinesin-like protein KIN-14E)
- LOC123131916 (kinesin-like protein KIN-14J)
- LOC123096849 (kinesin-like protein KIN-14P)
- LOC123045714 (kinesin-like protein KIN-14F)
- LOC123085640 (kinesin-like protein KIN-14F)
- LOC123119798 (kinesin-like protein KIN-14Q)
- LOC123169792 (kinesin-like protein KIN-14L)
- LOC123181930 (kinesin-like protein KIN-14J)
- LOC123063530 (kinesin-like protein KIN-14K)
- LOC123096898 (kinesin-like protein KIN-14O)
- LOC123077989 (kinesin-like protein KIN-14A)
- LOC123127366 (kinesin-like protein KIN-14D)
- LOC123102616 (kinesin-like protein KIN-14Q)
- LOC123053588 (kinesin-like protein KIN-14F)
- LOC123137007 (kinesin-like protein KIN-14D)
- LOC123165968 (kinesin-like protein KIN-14M)
- LOC123182670 (kinesin-like protein KIN-14K)
- LOC123069590 (kinesin-like protein KIN-14B)
- LOC123097706 (kinesin-like protein KIN-14F)
- LOC123182701 (kinesin-like protein KIN-14O)
- LOC123046864 (kinesin-like protein KIN-14H)
- LOC123086213 (kinesin-like protein KIN-14P)
- LOC123060923 (kinesin-like protein KIN-14A)
- LOC123045655 (kinesin-like protein KIN-14N)
- LOC123094082 (kinesin-like protein KIN-14E)
- LOC123054704 (kinesin-like protein KIN-14H)
- LOC123190601 (kinesin-like protein KIN-14I)
- LOC123053527 (kinesin-like protein KIN-14N)
- LOC123155026 (kinesin-like protein KIN-14L)
- LOC123061939 (kinesin-like protein KIN-14C)
- LOC123054760 (kinesin-like protein KIN-14I)
- LOC123079046 (kinesin-like protein KIN-14C)
- LOC123078073 (kinesin-like protein KIN-14B)
- LOC123119302 (kinesin-like protein KIN-14R)
- LOC123162316 (kinesin-like protein KIN-14L)
- LOC123141088 (kinesin-like protein KIN-14O)
- TraesCS4A03G0454600
- LOC123054863 (kinesin-like protein KIN-14J)
- LOC123105748 (kinesin-like protein KIN-14E)
- LOC123144453 (kinesin-like protein KIN-14D)
- LOC123110800 (kinesin-like protein KIN-14Q)
- LOC123070634 (kinesin-like protein KIN-14C)
- LOC123102120 (kinesin-like protein KIN-14R)
- LOC123091603 (kinesin-like protein KIN-14P)
- LOC123069491 (kinesin-like protein KIN-14A)
- LOC123189485 (kinesin-like protein KIN-14F)
- LOC123061001 (kinesin-like protein KIN-14B)
- LOC123046928 (kinesin-like protein KIN-14I)
- LOC123092387 (kinesin-like protein KIN-14F)
- LOC123189418 (kinesin-like protein KIN-14N)
- LOC123190555 (kinesin-like protein KIN-14H)
- LOC123140671 (kinesin-like protein KIN-14K)
- LOC123147977 (kinesin-like protein KIN-14M)
- LOC123110261 (kinesin-like protein KIN-14R)
- LOC123162690 (kinesin-like protein KIN-14M)

MapMan bin: Cytoskeleton organisation > microtubular network > Kinesin microtubule-based motor protein activities > motor protein (Kinesin-14)
Identifier: 20.1.3.12
Parent bin: Cytoskeleton organisation > microtubular network > Kinesin microtubule-based motor protein activities
